A KEGG organism pathway
Organism: Bradyrhizobium ontarionense (Prokaryotes > Bacteria > Alphaproteobacteria > Bradyrhizobium)
Projected from a reference pathway through KEGG orthologs, so not all of it need apply to this organism.
Only part of this genome's gene assignments is listed here.

[Reaction sequence 1 (genes listed for only part of it)]
1) Tetrahydrofolate <=> 5,10-Methylenetetrahydrofolate. 5,10-Methylenetetrahydrofolate + Glycine + H2O <=> Tetrahydrofolate + L-Serine (R00945, EC 2.1.2.1). Catalysed by glycine hydroxymethyltransferase: LQG66_07530.
2) 5,10-Methylenetetrahydrofolate <=> 5,10-Methenyltetrahydrofolate. 5,10-Methylenetetrahydrofolate + NADP+ <=> 5,10-Methenyltetrahydrofolate + NADPH (R01220, EC 1.5.1.5). Catalysed by methylenetetrahydrofolate dehydrogenase (NADP+) / methenyltetrahydrofolate cyclohydrolase: folD (LQG66_22335).
3) 5,10-Methenyltetrahydrofolate <=> 10-Formyltetrahydrofolate. 5,10-Methenyltetrahydrofolate + H2O <=> 10-Formyltetrahydrofolate + H+ (R01655, EC 3.5.4.9). Catalysed by methylenetetrahydrofolate dehydrogenase (NADP+) / methenyltetrahydrofolate cyclohydrolase: folD.
4) 10-Formyltetrahydrofolate <=> Tetrahydrofolate. Reaction R00943.

[Reaction sequence 2 (genes listed for only part of it)]
1) L-Methionine => S-Adenosyl-L-methionine. Orthophosphate + Diphosphate + S-Adenosyl-L-methionine <=> ATP + L-Methionine + H2O (R00177, EC 2.5.1.6). Catalysed by S-adenosylmethionine synthetase: metK (LQG66_35105).
2) S-Adenosyl-L-methionine => S-Adenosyl-L-homocysteine. Reaction R04858.
3) S-Adenosyl-L-homocysteine => L-Homocysteine. S-Adenosyl-L-homocysteine + H2O <=> Adenosine + L-Homocysteine (R00192, EC 3.13.2.1). Catalysed by adenosylhomocysteinase: ahcY (LQG66_35110).
4) L-Serine + L-Homocysteine => L-Cystathionine. Reaction R01290.

[Further reactions]
- 5-Methyltetrahydrofolate <=> Tetrahydrofolate. 5-Methyltetrahydrofolate + L-Homocysteine <=> Tetrahydrofolate + L-Methionine (R00946, EC 2.1.1.13). Catalysed by 5-methyltetrahydrofolate--homocysteine methyltransferase: metH (LQG66_19830).
- Tetrahydrofolate <=> 5,10-Methylenetetrahydrofolate. [Protein]-S8-aminomethyldihydrolipoyllysine + Tetrahydrofolate <=> Dihydrolipoylprotein + 5,10-Methylenetetrahydrofolate + Ammonia (R04125, EC 2.1.2.10). Catalysed by glycine cleavage system T protein (aminomethyltransferase): gcvT (LQG66_36325).
- 5,10-Methylenetetrahydrofolate => 5-Methyltetrahydrofolate. 5-Methyltetrahydrofolate + NAD+ <=> 5,10-Methylenetetrahydrofolate + NADH + H+ (R07168, EC 1.5.1.54). Catalysed by methylenetetrahydrofolate reductase (NADH): metF (LQG66_19825).
- 5,10-Methenyltetrahydrofolate => Folinic acid. Folinic acid <=> 5,10-Methenyltetrahydrofolate + H2O (R02300, EC 2.1.2.10). Catalysed by glycine cleavage system T protein (aminomethyltransferase): gcvT.
- 5,10-Methenyltetrahydrofolate => Tetrahydrofolate. 5'-Phosphoribosylglycinamide + 5,10-Methenyltetrahydrofolate + H2O <=> 5'-Phosphoribosyl-N-formylglycinamide + Tetrahydrofolate (R04326, EC 2.1.2.2). Catalysed by phosphoribosylglycinamide formyltransferase 1: purN (LQG66_02955).
- 10-Formyltetrahydrofolate => Tetrahydrofolate. 10-Formyltetrahydrofolate + H2O <=> Formate + Tetrahydrofolate (R00944, EC 3.5.1.10). Catalysed by formyltetrahydrofolate deformylase: purU (LQG66_35025).
- 10-Formyltetrahydrofolate <=> Tetrahydrofolate. 10-Formyltetrahydrofolate + 5'-Phosphoribosylglycinamide <=> Tetrahydrofolate + 5'-Phosphoribosyl-N-formylglycinamide (R04325, EC 2.1.2.2). Catalysed by phosphoribosylglycinamide formyltransferase 1: purN.
- 10-Formyltetrahydrofolate <=> Tetrahydrofolate. 10-Formyltetrahydrofolate + 1-(5'-Phosphoribosyl)-5-amino-4-imidazolecarboxamide <=> Tetrahydrofolate + 1-(5'-Phosphoribosyl)-5-formamido-4-imidazolecarboxamide (R04560, EC 2.1.2.3). Catalysed by phosphoribosylaminoimidazolecarboxamide formyltransferase / IMP cyclohydrolase: purH (LQG66_22040).

[Other genes on the map]
- gcvP (LQG66_36315): aminomethyl-transferring glycine dehydrogenase [K00281; EC 1.4.4.2]
- lpdA (LQG66_06460): dihydrolipoyl dehydrogenase [K00382; EC 1.8.1.4]
- lpdA (LQG66_12810): dihydrolipoyl dehydrogenase [K00382; EC 1.8.1.4]
- lpdA (LQG66_21655): dihydrolipoyl dehydrogenase [K00382; EC 1.8.1.4]
- gcvH (LQG66_36320): glycine cleavage system protein GcvH [K02437]

Name of this pathway: One carbon pool by folate - Bradyrhizobium ontarionense
KEGG pathway boy00670
Class: Metabolism > Metabolism of cofactors and vitamins

[Modules complete in this genome]
- Glycine cleavage system (M00621)
